RNA biosynthesis > organelle machinery > RNA polymerase activities > plastid-encoded RNA polymerase (PEP) complex > essential co-factor components > component PAP11/MURE
Phyllostachys edulis, MapMan bin assignment (PLAZA 5.0)

Identifier: 15.6.1.2.2.11
Parent bin: RNA biosynthesis > organelle machinery > RNA polymerase activities > plastid-encoded RNA polymerase (PEP) complex > essential co-factor components

Genes assigned to this bin (1):
- PH02Gene01620
